# Diterpenoid biosynthesis - Populus nigra (Lombardy poplar)
KEGG pathway pnz00904
Organism: Populus nigra (Lombardy poplar) (Eukaryotes > Plants > Eudicots > Willow family)
The steps and any description are KEGG's general ones. This genome's genes are matched to them by orthology.
Class: Metabolism > Metabolism of terpenoids and polyketides

[Gibberellin A12 biosynthesis, plants, GAPP => GA12 (module M00927, complete in this genome)]
Step 1: Geranylgeranyl diphosphate <=> ent-Copalyl diphosphate (R02068, EC 5.5.1.13). Catalysed by ent-copalyl diphosphate synthase: 133691656, 133694214.
Step 2: ent-Copalyl diphosphate => ent-Kaurene. ent-Copalyl diphosphate <=> ent-Kaurene + Diphosphate (R05092, EC 4.2.3.19). Catalysed by ent-kaurene synthase: 133704731.
Step 3: ent-Kaurene => Kaur-16-en-18-ol. ent-Kaurene + [Reduced NADPH---hemoprotein reductase] + Oxygen <=> Kaur-16-en-18-ol + [Oxidized NADPH---hemoprotein reductase] + H2O (R06291, EC 1.14.14.86). Catalysed by ent-kaurene oxidase: 133691810.
Step 4: Kaur-16-en-18-ol => Kaur-16-en-18-al. Kaur-16-en-18-ol + [Reduced NADPH---hemoprotein reductase] + Oxygen <=> Kaur-16-en-18-al + [Oxidized NADPH---hemoprotein reductase] + 2 H2O (R06292, EC 1.14.14.86). Catalysed by ent-kaurene oxidase: 133691810.
Step 5: Kaur-16-en-18-al => Kaur-16-en-18-oic acid. Kaur-16-en-18-al + [Reduced NADPH---hemoprotein reductase] + Oxygen <=> Kaur-16-en-18-oic acid + [Oxidized NADPH---hemoprotein reductase] + H2O (R06293, EC 1.14.14.86). Catalysed by ent-kaurene oxidase: 133691810.
Step 6: Kaur-16-en-18-oic acid => ent-7alpha-Hydroxykaur-16-en-19-oic acid. Kaur-16-en-18-oic acid + [Reduced NADPH---hemoprotein reductase] + Oxygen <=> ent-7alpha-Hydroxykaur-16-en-19-oic acid + [Oxidized NADPH---hemoprotein reductase] + H2O (R06294, EC 1.14.14.107). Catalysed by ent-kaurenoic acid monooxygenase: 133669310, 133682529.
Step 7: ent-7alpha-Hydroxykaur-16-en-19-oic acid => Gibberellin A12 aldehyde. ent-7alpha-Hydroxykaur-16-en-19-oic acid + [Reduced NADPH---hemoprotein reductase] + Oxygen <=> Gibberellin A12 aldehyde + [Oxidized NADPH---hemoprotein reductase] + 2 H2O (R06295, EC 1.14.14.107). Catalysed by ent-kaurenoic acid monooxygenase: 133669310, 133682529.
Step 8: Gibberellin A12 aldehyde => Gibberellin A12. Gibberellin A12 aldehyde + [Reduced NADPH---hemoprotein reductase] + Oxygen <=> Gibberellin A12 + [Oxidized NADPH---hemoprotein reductase] + H2O (R06297, EC 1.14.14.107). Catalysed by ent-kaurenoic acid monooxygenase: 133669310, 133682529.

[Gibberellin A4/A1 biosynthesis, plants, GA12/GA53 => GA4/GA1 (module M00928, complete in this genome)]
Step 1: Gibberellin A12 => Gibberellin A15 open lactone. Gibberellin A12 + 2-Oxoglutarate + Oxygen <=> Gibberellin A15 open lactone + Succinate + CO2 (R06322, EC 1.14.11.12). Catalysed by gibberellin-44 dioxygenase: 133673521, 133675161, 133678946, 133683130, 133690670, 133693396, 133693415, 133693470.
Step 2: Gibberellin A15 open lactone => Gibberellin A24. Gibberellin A15 open lactone + 2-Oxoglutarate + Oxygen <=> Gibberellin A24 + Succinate + CO2 + H2O (R06323, EC 1.14.11.12). Catalysed by gibberellin-44 dioxygenase: 133673521, 133675161, 133678946, 133683130, 133690670, 133693396, 133693415, 133693470.
Step 3: Gibberellin A24 => Gibberellin A9. Gibberellin A24 <=> Gibberellin A9 + CO2 (R06326, EC 1.14.11.12). Catalysed by gibberellin-44 dioxygenase: 133673521, 133675161, 133678946, 133683130, 133690670, 133693396, 133693415, 133693470.
Step 4: Gibberellin A9 => Gibberellin A4. Gibberellin A9 + 2-Oxoglutarate + Oxygen <=> Gibberellin A4 + Succinate + CO2 (R06336, EC 1.14.11.15). Catalysed by gibberellin 3beta-dioxygenase: 133674457, 133688986, 133693105, 133701190.
Step 5: New starting compound: Gibberellin A53 => Gibberellin A44 diacid. Gibberellin A53 + 2-Oxoglutarate + Oxygen <=> Gibberellin A44 diacid + Succinate + CO2 (R05097, EC 1.14.11.12). Catalysed by gibberellin-44 dioxygenase: 133673521, 133675161, 133678946, 133683130, 133690670, 133693396, 133693415, 133693470.
Step 6: Gibberellin A44 diacid => Gibberellin A19. Gibberellin A44 diacid + 2-Oxoglutarate + Oxygen <=> Gibberellin A19 + Succinate + CO2 + H2O (R03806, EC 1.14.11.12). Catalysed by gibberellin-44 dioxygenase: 133673521, 133675161, 133678946, 133683130, 133690670, 133693396, 133693415, 133693470.
Step 7: Gibberellin A19 => Gibberellin A20. Gibberellin A19 + 2 2-Oxoglutarate + 2 Oxygen <=> Gibberellin A20 + 3 CO2 + 2 Succinate + H2O (R03807, EC 1.14.11.12). Catalysed by gibberellin-44 dioxygenase: 133673521, 133675161, 133678946, 133683130, 133690670, 133693396, 133693415, 133693470.
Step 8: Gibberellin A20 => Gibberellin A1. Gibberellin A20 + 2-Oxoglutarate + Oxygen <=> Gibberellin A1 + Succinate + CO2 (R03009, EC 1.14.11.15). Catalysed by gibberellin 3beta-dioxygenase: 133674457, 133688986, 133693105, 133701190.

[Further reactions]
- Geranylgeranyl diphosphate <=> (E,E)-Geranyllinalool. Geranylgeranyl diphosphate + H2O <=> (E,E)-Geranyllinalool + Diphosphate (R10533, EC 4.2.3.144). Catalysed by geranyllinalool synthase: 133698479.
- (E,E)-Geranyllinalool <=> (E,E)-4,8,12-Trimethyltrideca-1,3,7,11-tetraene. (E,E)-Geranyllinalool + [Reduced NADPH---hemoprotein reductase] + Oxygen <=> (E,E)-4,8,12-Trimethyltrideca-1,3,7,11-tetraene + But-3-en-2-one + [Oxidized NADPH---hemoprotein reductase] + 2 H2O (R10562, EC 1.14.14.58). Catalysed by trimethyltridecatetraene/dimethylnonatriene synthase: 133669566, 133698435.
- ent-7alpha-Hydroxykaur-16-en-19-oic acid => 6beta,7beta-Dihydroxykaurenoic acid. ent-7alpha-Hydroxykaur-16-en-19-oic acid + [Reduced NADPH---hemoprotein reductase] + Oxygen <=> 6beta,7beta-Dihydroxykaurenoic acid + [Oxidized NADPH---hemoprotein reductase] + H2O (R06296, EC 1.14.14.107). Catalysed by ent-kaurenoic acid monooxygenase: 133669310, 133682529.
- Gibberellin A4 => Gibberellin A34. Gibberellin A4 + 2-Oxoglutarate + Oxygen <=> Gibberellin A34 + Succinate + CO2 (R06338, EC 1.14.11.13). Catalysed by gibberellin 2beta-dioxygenase: 133670880, 133677926, 133682263, 133691827, 133694390, 133695649, 133696358, 133698423, 133699214, 133702665, 133703299, 133704057, 133705278.
- Gibberellin A34 <=> Gibberellin A34-catabolite (R06342, EC 1.14.11.13). Catalysed by gibberellin 2beta-dioxygenase: 133670880, 133677926, 133682263, 133691827, 133694390, 133695649, 133696358, 133698423, 133699214, 133702665, 133703299, 133704057, 133705278.
- Gibberellin A1 => Gibberellin A8. Gibberellin A1 + 2-Oxoglutarate + Oxygen <=> Gibberellin A8 + Succinate + CO2 (R03008, EC 1.14.11.13). Catalysed by gibberellin 2beta-dioxygenase: 133670880, 133677926, 133682263, 133691827, 133694390, 133695649, 133696358, 133698423, 133699214, 133702665, 133703299, 133704057, 133705278.
- Gibberellin A8 <=> Gibberellin A8-catabolite (R06345, EC 1.14.11.13). Catalysed by gibberellin 2beta-dioxygenase: 133670880, 133677926, 133682263, 133691827, 133694390, 133695649, 133696358, 133698423, 133699214, 133702665, 133703299, 133704057, 133705278.
- Gibberellin A20 => Gibberellin A29. Gibberellin A20 + 2-Oxoglutarate + Oxygen <=> Gibberellin A29 + Succinate + CO2 (R03809, EC 1.14.11.13). Catalysed by gibberellin 2beta-dioxygenase: 133670880, 133677926, 133682263, 133691827, 133694390, 133695649, 133696358, 133698423, 133699214, 133702665, 133703299, 133704057, 133705278.
- Gibberellin A29 <=> Gibberellin A29-catabolite (R06344, EC 1.14.11.13). Catalysed by gibberellin 2beta-dioxygenase: 133670880, 133677926, 133682263, 133691827, 133694390, 133695649, 133696358, 133698423, 133699214, 133702665, 133703299, 133704057, 133705278.
- Gibberellin A9 => Gibberellin A51. Gibberellin A9 + 2-Oxoglutarate + Oxygen <=> Gibberellin A51 + Succinate + CO2 (R06337, EC 1.14.11.13). Catalysed by gibberellin 2beta-dioxygenase: 133670880, 133677926, 133682263, 133691827, 133694390, 133695649, 133696358, 133698423, 133699214, 133702665, 133703299, 133704057, 133705278.
- Gibberellin A51 <=> Gibberellin A51-catabolite (R06343, EC 1.14.11.13). Catalysed by gibberellin 2beta-dioxygenase: 133670880, 133677926, 133682263, 133691827, 133694390, 133695649, 133696358, 133698423, 133699214, 133702665, 133703299, 133704057, 133705278.

[Modules complete in this genome]
- Gibberellin A12 biosynthesis, plants, GAPP => GA12 (M00927)
- Gibberellin A4/A1 biosynthesis, plants, GA12/GA53 => GA4/GA1 (M00928)
